Solute transport > carrier-mediated transport > APC superfamily > NCS-1 family
Eucalyptus grandis, MapMan bin assignment (PLAZA 5.0)

Identifier: 24.2.3.2
Parent bin: Solute transport > carrier-mediated transport > APC superfamily
Child terms with annotated genes: Solute transport > carrier-mediated transport > APC superfamily > NCS-1 family > nucleobase cation transporter (PLUTO) (1)

Solute transport > carrier-mediated transport > APC superfamily > NCS-1 family > nucleobase cation transporter (PLUTO) (1):
- LOC104438828 (purine-uracil permease NCS1)
